Bile acid biosynthesis in Rhynochetos jubatus

Class: Lipid metabolism. Proteins placed by automatic annotation (unreviewed entries).

Other members. Genes: Cyp7a1 (RHYJUB_R02203, A0A7K6RQL0)
